L-arginine biosynthesis in Hoylesella marshii DSM 16973 = JCM 13450

Class: Amino-acid biosynthesis. Proteins placed by automatic annotation (unreviewed entries).

Sub-pathway: carbamoyl phosphate from bicarbonate
Step 1 of 1: carbamoyl-phosphate synthase (glutamine-hydrolyzing) (EC 6.3.5.5). Genes: carA (HMPREF0658_0458, E0NQK7)
  hydrogencarbonate + L-glutamine + 2 ATP + H2O = carbamoyl phosphate + L-glutamate + 2 ADP + phosphate + 2 H(+) [RHEA:18633]
  L-glutamine + H2O = L-glutamate + NH4(+) [RHEA:15889]

Not placed at a step:
Other members. Genes: argR (HMPREF0658_0067, E0NPG6)
